Organism: Carica papaya
Source: MapMan bin assignment (PLAZA 5.0)

Cytosolic glucanotransferase (1):
Cpa.g.sc92.60

Cytosolic alpha-glucan phosphorylase (1):
Cpa.g.sc27.5

MapMan bin: Carbohydrate metabolism > starch metabolism > degradation > maltose metabolism
Identifier: 3.2.3.5
Parent bin: Carbohydrate metabolism > starch metabolism > degradation
Child terms with annotated genes: Carbohydrate metabolism > starch metabolism > degradation > maltose metabolism > cytosolic glucanotransferase (DPE2) (1); Carbohydrate metabolism > starch metabolism > degradation > maltose metabolism > cytosolic alpha-glucan phosphorylase (1)
